Adenosylcobalamin biosynthesis in Photobacterium sanctipauli

Class: Cofactor biosynthesis. Proteins placed by automatic annotation (unreviewed entries).

Sub-pathway: adenosylcobalamin from cob(II)yrinate a,c-diamide
Step 2 of 7: corrinoid adenosyltransferase (EC 2.5.1.17). Genes: cobO (C9I98_20615, A0A2T3NN49)
  2 cob(II)yrinate a,c diamide + reduced [electron-transfer flavoprotein] + 2 ATP = 2 adenosylcob(III)yrinate a,c-diamide + 2 triphosphate + oxidized [electron-transfer flavoprotein] + 3 H(+) [RHEA:11528]
  2 cob(II)alamin + reduced [electron-transfer flavoprotein] + 2 ATP = 2 adenosylcob(III)alamin + 2 triphosphate + oxidized [electron-transfer flavoprotein] + 3 H(+) [RHEA:28671]
Step 5 of 7: adenosylcobinamide-phosphate guanylyltransferase (EC 2.7.7.62); adenosylcobinamide kinase (EC 2.7.1.156). Genes: C9I98_08750 (A0A2T3NV51)
  adenosylcob(III)inamide phosphate + GTP + H(+) = adenosylcob(III)inamide-GDP + diphosphate [RHEA:22712]
  adenosylcob(III)inamide + GTP = adenosylcob(III)inamide phosphate + GDP + H(+) [RHEA:15765]
  adenosylcob(III)inamide + ATP = adenosylcob(III)inamide phosphate + ADP + H(+) [RHEA:15769]
Step 7 of 7: adenosylcobinamide-GDP ribazoletransferase (EC 2.7.8.26). Genes: cobS (C9I98_20620, A0A2T3NN55)
  alpha-ribazole + adenosylcob(III)inamide-GDP = adenosylcob(III)alamin + GMP + H(+) [RHEA:16049]
  alpha-ribazole 5'-phosphate + adenosylcob(III)inamide-GDP = adenosylcob(III)alamin 5'-phosphate + GMP + H(+) [RHEA:23560]

Sub-pathway: precorrin-2 from uroporphyrinogen III
Step 1 of 1: uroporphyrinogen-III C-methyltransferase (EC 2.1.1.107); precorrin-2 dehydrogenase (EC 1.3.1.76); sirohydrochlorin ferrochelatase (EC 4.99.1.4). Genes: cobA (C9I98_25160, A0A2T3NA35)
  uroporphyrinogen III + 2 S-adenosyl-L-methionine = precorrin-2 + 2 S-adenosyl-L-homocysteine + H(+) [RHEA:32459]
  precorrin-2 + NAD(+) = sirohydrochlorin + NADH + 2 H(+) [RHEA:15613]
  siroheme + 2 H(+) = sirohydrochlorin + Fe(2+) [RHEA:24360]

Not placed at a step:
Other members. Genes: C9I98_14335 (A0A2T3NRZ9), cobQ (C9I98_08765, A0A2T3NV28)
